Pathway: Ribosome biogenesis in eukaryotes - Streptomyces sirii
KEGG pathway ssir03008
Organism: Streptomyces sirii (Prokaryotes > Bacteria > Actinomycetota > Streptomyces)
Genes are placed on KEGG's reference pathway by orthology. The organism may not use every step.
Only part of this genome's gene assignments is listed here.
Class: Genetic Information Processing > Translation

Ribosomes are the cellular factories responsible for making proteins. In eukaryotes, ribosome biogenesis involves the production and correct assembly of four rRNAs and about 80 ribosomal proteins. It requires hundreds of factors not present in the mature particle. In the absence of these proteins, ribosome biogenesis is stalled and cell growth is terminated even under optimal growth conditions. The primary pre-rRNA transcript is assembled into the 90S pre-ribosome, which contains both 40S and 60S assembly factors. Within this complex, the pre-rRNA is cleaved. pre-60S ribosomes are subjected to several sequential processing steps in the nucleoplasm involving numerous assembly intermediates before it is exported to the cytoplasm and matured into the 60S ribosomal subunit. The pre-40S ribosome is matured to the small ribosomal subunit in the cytoplasm by cleavage.

Genes:
rnc (WAB15_29045): ribonuclease III [K03685; EC 3.1.26.3]
orn (WAB15_15640): oligoribonuclease [K13288; EC 3.1.-.-]
